Phospholipid metabolism in Peptostreptococcus anaerobius 653-L

Class: Lipid metabolism. Proteins placed by automatic annotation (unreviewed entries).

Member: acyl phosphate:glycerol-3-phosphate acyltransferase (EC 2.3.1.275). Genes: plsY (HMPREF0631_1837, D3MRX2)
  an acyl phosphate + sn-glycerol 3-phosphate = a 1-acyl-sn-glycero-3-phosphate + phosphate [RHEA:34075]
Member: phosphate acyltransferase (EC 2.3.1.274). Genes: plsX (HMPREF0631_0371, D3MPP7)
  a fatty acyl-[ACP] + phosphate = an acyl phosphate + holo-[ACP] [RHEA:42292]
